# Nucleotide metabolism > purines > extracellular ATP > adenosine proton symporter (ENT3)

Organism: Ceratophyllum demersum
Source: MapMan bin assignment (PLAZA 5.0)

Genes assigned to this bin (1):
- CDE05G0587

Identifier: 6.1.6.3
Parent bin: Nucleotide metabolism > purines > extracellular ATP
